Organism: Myotis lucifugus. Proteins placed by automatic annotation (unreviewed entries).

Sub-pathway: (R)-lactate from methylglyoxal
Step 1 of 2: lactoylglutathione lyase (EC 4.4.1.5). Genes: GLO1 (G1PMX4), LOC102436977 (G1Q3U8)
  (R)-S-lactoylglutathione = methylglyoxal + glutathione [RHEA:19069]

Pathway: methylglyoxal degradation (secondary metabolite metabolism) in Myotis lucifugus.
